Organism: Pseudofrankia inefficax EuI1c, genome GCF_000166135.1 (Actinomycetota); 10 of 16 orthologous groups of one pathway present.

- RsmA, 16S rRNA A1518 and A1519 N6-dimethyltransferase RsmA/KsgA/DIM1 (COG0030; EC 2.1.1.182): FRAEUI1C_RS03050 (WP_232425468.1, 287 aa), FRAEUI1C_RS07880 (WP_198318727.1, 170 aa)
  adenosine(1518)/adenosine(1519) in 16S rRNA + 4 S-adenosyl-L-methionine = N(6)-dimethyladenosine(1518)/N(6)-dimethyladenosine(1519) in 16S rRNA + 4 S-adenosyl-L-homocysteine + 4 H(+)
- RsmB, 16S rRNA C967 or C1407 C5-methylase, RsmB/RsmF family (COG0144; EC 2.1.1.176): FRAEUI1C_RS08375 (WP_083819720.1, 461 aa)
  cytidine(967) in 16S rRNA + S-adenosyl-L-methionine = 5-methylcytidine(967) in 16S rRNA + S-adenosyl-L-homocysteine + H(+)
- RsmD, 16S rRNA G966 N2-methylase RsmD (COG0742; EC 2.1.1.171): FRAEUI1C_RS05290 (WP_013422247.1, 185 aa)
  guanosine(966) in 16S rRNA + S-adenosyl-L-methionine = N(2)-methylguanosine(966) in 16S rRNA + S-adenosyl-L-homocysteine + H(+)
- RsmE, 16S rRNA U1498 N3-methylase RsmE (COG1385; EC 2.1.1.193): FRAEUI1C_RS10950 (WP_013423358.1, 251 aa)
  uridine(1498) in 16S rRNA + S-adenosyl-L-methionine = N(3)-methyluridine(1498) in 16S rRNA + S-adenosyl-L-homocysteine + H(+)
- RsmG, 16S rRNA G527 N7-methylase RsmG (COG0357; EC 2.1.1.170): FRAEUI1C_RS35725 (WP_013428274.1, 251 aa)
  guanosine(527) in 16S rRNA + S-adenosyl-L-methionine = N(7)-methylguanosine(527) in 16S rRNA + S-adenosyl-L-homocysteine
- RmsH, 16S rRNA C1402 N4-methylase RsmH (COG0275; EC 2.1.1.199): FRAEUI1C_RS11790 (WP_013423523.1, 341 aa)
  cytidine(1402) in 16S rRNA + S-adenosyl-L-methionine = N(4)-methylcytidine(1402) in 16S rRNA + S-adenosyl-L-homocysteine + H(+)
- RsmI, 16S rRNA C1402 (ribose-2'-O) methylase RsmI (COG0313; EC 2.1.1.198): FRAEUI1C_RS03055 (WP_013421815.1, 370 aa)
  cytidine(1402) in 16S rRNA + S-adenosyl-L-methionine = 2'-O-methylcytidine(1402) in 16S rRNA + S-adenosyl-L-homocysteine + H(+)
- RimM, 16S rRNA maturation factor RimM (COG0806): FRAEUI1C_RS05370 (WP_013422263.1, 178 aa)
- RsuA, 16S rRNA U516 or 23S rRNA U2605 pseudouridylate synthase RsuA (COG1187; EC 5.4.99.19): FRAEUI1C_RS14575 (WP_049807180.1, 240 aa)
  uridine(516) in 16S rRNA = pseudouridine(516) in 16S rRNA
- YbeY, 16S rRNA maturation RNase YbeY (COG0319): FRAEUI1C_RS10960 (WP_013423360.1, 188 aa)
Not found in this genome: RsmC (COG2813), IMP4 (COG2136), Nop10 (COG2260), Tsr3 (COG2042), GAR1 (COG3277), RlmE (COG0293)

Pathway or system: 16S rRNA modification.
